Gluconeogenesis in Paraburkholderia silviterrae

Class: Carbohydrate biosynthesis. Proteins placed by automatic annotation (unreviewed entries).

Member: phosphoenolpyruvate carboxykinase (GTP) (EC 4.1.1.32). Genes: pckG (EYW47_11170, A0A4R5MB94)
  oxaloacetate + GTP = phosphoenolpyruvate + GDP + CO2 [RHEA:10388]
Member: pyruvate, water dikinase (EC 2.7.9.2). Genes: ppsA (EYW47_12465, A0A4R5MA27)
  pyruvate + ATP + H2O = phosphoenolpyruvate + AMP + phosphate + 2 H(+) [RHEA:11364]
Member: glucose-6-phosphate isomerase (EC 5.3.1.9). Genes: pgi (EYW47_06695, A0A4R5MFV3)
  alpha-D-glucose 6-phosphate = beta-D-fructose 6-phosphate [RHEA:11816]
Member: triose-phosphate isomerase (EC 5.3.1.1). Genes: tpiA (EYW47_35870, A0A4R5LZH6)
  D-glyceraldehyde 3-phosphate = dihydroxyacetone phosphate [RHEA:18585]
